L-tryptophan biosynthesis in Methylorubrum populi BJ001

Class: Amino-acid biosynthesis. Proteins placed by automatic annotation (unreviewed entries).

Sub-pathway: L-tryptophan from chorismate
Step 1 of 5: anthranilate synthase (EC 4.1.3.27). Genes: trpE (Mpop_5208, B1Z9R6)
  chorismate + L-glutamine = anthranilate + pyruvate + L-glutamate + H(+) [RHEA:21732]
Step 3 of 5: phosphoribosylanthranilate isomerase (EC 5.3.1.24). Genes: trpF (Mpop_0202, B1ZG58)
  N-(5-phospho-beta-D-ribosyl)anthranilate = 1-(2-carboxyphenylamino)-1-deoxy-D-ribulose 5-phosphate [RHEA:21540]
Step 4 of 5: indole-3-glycerol-phosphate synthase (EC 4.1.1.48). Genes: trpC (Mpop_5212, B1Z9S0)
  1-(2-carboxyphenylamino)-1-deoxy-D-ribulose 5-phosphate + H(+) = (1S,2R)-1-C-(indol-3-yl)glycerol 3-phosphate + CO2 + H2O [RHEA:23476]
